# DNA replication - Tessaracoccus lapidicaptus
KEGG pathway tla03030
Organism: Tessaracoccus lapidicaptus (Prokaryotes > Bacteria > Actinomycetota > Tessaracoccus)
The steps and any description are KEGG's general ones. This genome's genes are matched to them by orthology.
Class: Genetic Information Processing > Replication and repair

Genes
  polC_1 (TLA_TLA_02437): DNA polymerase III PolC-type [K02342; EC 2.7.7.7]
  polC_2 (TLA_TLA_02571): DNA polymerase III PolC-type [K02342; EC 2.7.7.7]
  dnaE1 (TLA_TLA_00219): DNA polymerase III subunit alpha [K02337; EC 2.7.7.7]
  dnaX_1 (TLA_TLA_02104): DNA polymerase III subunit gamma/tau [K02343; EC 2.7.7.7]
  dnaX_2 (TLA_TLA_02159): DNA polymerase III subunit gamma/tau [K02341; EC 2.7.7.7]
  TLA_TLA_02817: hypothetical protein [K02340; EC 2.7.7.7]
  dnaN (TLA_TLA_01615): DNA polymerase III subunit beta [K02338; EC 2.7.7.7]
  dnaB (TLA_TLA_01823): Replicative DNA helicase [K02314; EC 5.6.2.3]
  dnaG_2 (TLA_TLA_02858): DNA primase [K02316; EC 2.7.7.101]
  ssb (TLA_TLA_01422): Single-stranded DNA-binding protein [K03111]
  rnhA (TLA_TLA_00808): Ribonuclease HI [K03469; EC 3.1.26.4]
  rnhB (TLA_TLA_00639): Ribonuclease HII [K03470; EC 3.1.26.4]
  polA (TLA_TLA_02624): DNA polymerase I [K02335; EC 2.7.7.7]
  ligA (TLA_TLA_00702): DNA ligase A [K01972; EC 6.5.1.2]
